Urea cycle in Pediococcus acidilactici ERR2221334
Subsystem of AGORA2 Pediococcus acidilactici ERR2221334, a genome-scale metabolic model of Pediococcus acidilactici ERR2221334, version 2.01. It holds 3 reactions and 3 genes.
Reactions are grouped by the subsystem they have in other AGORA2 strains.

- N(2)-acetyl-L-ornithine + Water <-> Acetate + Ornithine in the cytoplasm. Acetylornithine deacetylase, reversible (EC 3.5.1.14, 3.5.1.16), encoded by ERR2221334.contigs.RAST.CDS.735 or ERR2221334.contigs.RAST.CDS.376.
- Carbamoyl phosphate + Ornithine <-> L-citrulline + proton + hydrogenphosphate in the cytoplasm. ornithine carbamoyltransferase (EC 2.1.3.3), encoded by ERR2221334.contigs.RAST.CDS.759.
- L-Glutamate 5-semialdehyde -> 1-Pyrroline-5-carboxylate + Water + proton in the cytoplasm. L-Glutamate 5-Semialdehyde Dehydratase (Spontaneous), no gene assigned.

Genes: ERR2221334.contigs.RAST.CDS.735, ERR2221334.contigs.RAST.CDS.376, ERR2221334.contigs.RAST.CDS.759